L-tryptophan biosynthesis in Noviherbaspirillum saxi

Class: Amino-acid biosynthesis. Proteins placed by automatic annotation (unreviewed entries).

Sub-pathway: L-tryptophan from chorismate
Step 1 of 5: anthranilate synthase (EC 4.1.3.27). Genes: trpE (D3871_14700, A0A3A3GFE9)
  chorismate + L-glutamine = anthranilate + pyruvate + L-glutamate + H(+) [RHEA:21732]
Step 2 of 5: anthranilate phosphoribosyltransferase (EC 2.4.2.18). Genes: trpD (D3871_14710, A0A3A3FZK8)
  N-(5-phospho-beta-D-ribosyl)anthranilate + diphosphate = 5-phospho-alpha-D-ribose 1-diphosphate + anthranilate [RHEA:11768]
Step 3 of 5: phosphoribosylanthranilate isomerase (EC 5.3.1.24). Genes: trpF (D3871_10290, A0A3A3FV47)
  N-(5-phospho-beta-D-ribosyl)anthranilate = 1-(2-carboxyphenylamino)-1-deoxy-D-ribulose 5-phosphate [RHEA:21540]
Step 4 of 5: indole-3-glycerol-phosphate synthase (EC 4.1.1.48). Genes: trpC (D3871_14715, A0A3A3FTW7)
  1-(2-carboxyphenylamino)-1-deoxy-D-ribulose 5-phosphate + H(+) = (1S,2R)-1-C-(indol-3-yl)glycerol 3-phosphate + CO2 + H2O [RHEA:23476]
Step 5 of 5: tryptophan synthase (EC 4.2.1.20). Genes: trpA (D3871_10280, A0A3A3FTK9), trpB (D3871_10285, A0A3A3FVC9)
  (1S,2R)-1-C-(indol-3-yl)glycerol 3-phosphate + L-serine = D-glyceraldehyde 3-phosphate + L-tryptophan + H2O [RHEA:10532]
